Glycolysis in Occultella kanbiaonis HY044

Genome GCF_009708215.1 (Actinomycetota); 11 of 18 orthologous groups present.

- Pgi, Glucose-6-phosphate isomerase (COG0166; EC 5.3.1.9): GKS42_RS24345 (WP_154796181.1, 560 aa)
  alpha-D-glucose 6-phosphate = beta-D-fructose 6-phosphate
- PfkA, 6-phosphofructokinase, ATP- or PPi-dependent (COG0205; EC 2.7.1.11;EC 2.7.1.90): GKS42_RS11175 (WP_154793886.1, 341 aa), GKS42_RS13920 (WP_154794361.1, 412 aa)
  beta-D-fructose 6-phosphate + ATP = beta-D-fructose 1,6-bisphosphate + ADP + H(+); beta-D-fructose 6-phosphate + diphosphate = beta-D-fructose 1,6-bisphosphate + phosphate + H(+)
- RbsK, 6-phosphofructokinase, ribokinase family (COG0524; EC 2.7.1.11): GKS42_RS06165 (WP_154793044.1, 309 aa), GKS42_RS06765 (WP_154793140.1, 326 aa), GKS42_RS08625 (WP_154796611.1, 392 aa), GKS42_RS10170 (WP_154793716.1, 313 aa), GKS42_RS12240 (WP_154794076.1, 327 aa), GKS42_RS12940 (WP_154794201.1, 296 aa), GKS42_RS16125 (WP_154794754.1, 315 aa), GKS42_RS16510 (WP_154794820.1, 366 aa), GKS42_RS16515 (WP_154794821.1, 318 aa), GKS42_RS19460 (WP_154795329.1, 307 aa)
  beta-D-fructose 6-phosphate + ATP = beta-D-fructose 1,6-bisphosphate + ADP + H(+)
- Fba, Fructose bisphosphate aldolase, class II (COG0191; EC 4.1.2.13): GKS42_RS12860 (WP_154794186.1, 285 aa), GKS42_RS20290 (WP_154795474.1, 286 aa), GKS42_RS23700 (WP_154796061.1, 340 aa)
  beta-D-fructose 1,6-bisphosphate = D-glyceraldehyde 3-phosphate + dihydroxyacetone phosphate
- FbaB, Fructose bisphosphate aldolase, class IA (COG1830; EC 4.1.2.13): GKS42_RS12235 (WP_232848030.1, 304 aa)
  beta-D-fructose 1,6-bisphosphate = D-glyceraldehyde 3-phosphate + dihydroxyacetone phosphate
- TpiA, Triosephosphate isomerase (COG0149; EC 5.3.1.1): GKS42_RS02255 (WP_154792366.1, 245 aa), GKS42_RS11345 (WP_154793915.1, 265 aa)
  D-glyceraldehyde 3-phosphate = dihydroxyacetone phosphate
- GapA, Glyceraldehyde-3-phosphate dehydrogenase (COG0057; EC 1.2.1.12): GKS42_RS11335 (WP_154793913.1, 335 aa), GKS42_RS22805 (WP_154795907.1, 331 aa)
  D-glyceraldehyde 3-phosphate + phosphate + NAD(+) = (2R)-3-phospho-glyceroyl phosphate + NADH + H(+)
- Pgk, 3-phosphoglycerate kinase (COG0126; EC 2.7.2.3): GKS42_RS11340 (WP_154793914.1, 398 aa)
  (2R)-3-phosphoglycerate + ATP = (2R)-3-phospho-glyceroyl phosphate + ADP
- GpmA, Phosphoglycerate mutase, BPG-dependent (COG0588; EC 5.4.2.11): GKS42_RS00295 (WP_154792017.1, 280 aa), GKS42_RS21355 (WP_154795659.1, 245 aa)
  (2R)-2-phosphoglycerate = (2R)-3-phosphoglycerate
- Eno, Enolase (COG0148; EC 4.2.1.11): GKS42_RS19750 (WP_154795375.1, 429 aa)
  (2R)-2-phosphoglycerate = phosphoenolpyruvate + H2O
- PykF, Pyruvate kinase (COG0469; EC 2.7.1.40): GKS42_RS10975 (WP_154793850.1, 474 aa)
  pyruvate + ATP = phosphoenolpyruvate + ADP + H(+)
Not found in this genome: Glk (COG0837), Hxk (COG5026), OxdD (COG2140), Pfk2 (COG4809), Fba1 (COG3588), GpmI (COG0696), ApgM (COG3635)
